Organism: Theobroma cacao
Source: CocoaCyc enzyme list, placed on PMN pathways by enzyme name (computationally predicted pathway/genome database)

Steps:
1. (2E,6E)-farnesyl diphosphate => (-)-β-elemene + diphosphate (EC 4.2.3)
   no enzyme is linked to this step in the database
2. (2E,6E)-farnesyl diphosphate => α-humulene + diphosphate (EC 4.2.3.104)
   enzyme: alpha-humulene synthase, encoded by Thecc.07G053900, Thecc.07G054000, Thecc.07G057300, Thecc.07G056400, Thecc.07G056800
3. (2E,6E)-farnesyl diphosphate => (-)-β-caryophyllene + diphosphate (EC 4.2.3.57)
   enzyme: alpha-humulene synthase, encoded by Thecc.07G053900, Thecc.07G054000, Thecc.07G057300, Thecc.07G056400, Thecc.07G056800
   follows step 1

Genes (5): Thecc.07G053900, Thecc.07G054000, Thecc.07G057300, Thecc.07G056400, Thecc.07G056800

Pathway name: β-caryophyllene biosynthesis

Identifier: PWY-6275
Pathway class: Sesquiterpenoid Biosynthesis
Linked pathways: (2E,6E)-farnesyl diphosphate -> trans, trans-farnesyl diphosphate biosynthesis
Evidence in the reference record: experimental
References: PMID 18574142

Summary (from the reference record of this pathway):
beta-caryophyllene is bicyclic sesquiterpenoid found in the essential oils of Cannabis sativa, Clove and rosemary. The beta-caryophyllene is the first dietary cannabinoid approved by FDA. It selectively binds to the cannabinoid receptor type 1 (CB1) and (CB2). It is used in the treatment regimens of inflamation, pain, osteoporosis and atheroscelerosis [PMID 18574142]. (E)-BCP is identified as a functional nonpsychoactive CB2 receptor ligand in foodstuff and as a macrocyclic antiinflammatory cannabinoid in Cannabis [PMID 18574142]. As a component of clove oil extracted from syzigium, used in herbal medicine to treat pain, it is shown to posses aneasthetic activity [PMID 11482764]. Since it is extensively used as a fragrance chemical in food and cosmetics, its allergen potential was evaluated and shown that it rapidly oxidizes upon exposure to air and the caryophyllene oxide can be a mild skin allergen [PMID 16226832]. The enzyme that catalyzes the cyclization of FPP to form beta-caryophyllene has been characterized from a number of plant species included maize where it has been shown that this trait was lost and regained during cycles of domestication [PMID 18296628].
